Pathway: Propanoate metabolism - Corynebacterium singulare
KEGG pathway csx00640
Organism: Corynebacterium singulare (Prokaryotes > Bacteria > Actinomycetota > Corynebacterium)
Derived from the reference map by orthology, which does not show that the pathway is active here.
Class: Metabolism > Carbohydrate metabolism

[Reactions]
* Propanoyl-CoA <=> Propenoyl-CoA. Propanoyl-CoA + Oxygen <=> Propenoyl-CoA + Hydrogen peroxide (R12356, EC 1.3.3.6). Catalysed by acyl-CoA oxidase: acx (CSING_11215).
* Propanoyl-CoA => (S)-Methylmalonyl-CoA. ATP + Propanoyl-CoA + HCO3- <=> ADP + Orthophosphate + (S)-Methylmalonyl-CoA (R01859, EC 6.4.1.3). Catalysed by acetyl-CoA/propionyl-CoA/long-chain acyl-CoA carboxylase, biotin carboxylase, biotin carboxyl carrier protein: bccA1 (CSING_03040), bccA2 (CSING_03230).
* Oxaloacetate + Propanoyl-CoA <=> 2-Methylcitrate. 2-Methylcitrate + CoA <=> Propanoyl-CoA + Oxaloacetate + H2O (R00931, EC 2.3.3.5). Catalysed by 2-methylcitrate synthase: prpC2 (CSING_03020).
* 2-Methylcitrate => (Z)-But-2-ene-1,2,3-tricarboxylate. 2-Methylcitrate <=> (Z)-But-2-ene-1,2,3-tricarboxylate + H2O (R04424, EC 4.2.1.79). Catalysed by 2-methylcitrate dehydratase: prpD2 (CSING_03010).
* (2S,3R)-3-Hydroxybutane-1,2,3-tricarboxylate <=> Succinate. (2S,3R)-3-Hydroxybutane-1,2,3-tricarboxylate <=> Pyruvate + Succinate (R00409, EC 4.1.3.30). Catalysed by methylisocitrate lyase: prpB2 (CSING_03015).
* Propanoyl phosphate <=> Propanoyl-CoA. Propanoyl-CoA + Orthophosphate <=> Propanoyl phosphate + CoA (R00921, EC 2.3.1.8). Catalysed by phosphate acetyltransferase: pta (CSING_11870).
* 2-Oxobutanoate <=> Propanoyl-CoA. 2-Oxobutanoate + CoA <=> Propanoyl-CoA + Formate (R06987, EC 2.3.1.54). Catalysed by formate C-acetyltransferase: pflB (CSING_10800).
* Enzyme N6-(dihydrolipoyl)lysine => Enzyme N6-(lipoyl)lysine. Enzyme N6-(dihydrolipoyl)lysine + NAD+ <=> Enzyme N6-(lipoyl)lysine + NADH + H+ (R07618, EC 1.8.1.4). Catalysed by dihydrolipoyl dehydrogenase: lpd (CSING_01495).
* Propanoate <=> Propanoyl phosphate. ATP + Propanoate <=> ADP + Propanoyl phosphate (R01353, EC 2.7.2.1). Catalysed by acetate kinase: ackA (CSING_11865).
* Propenoyl-CoA => Propanoyl-CoA. Propanoyl-CoA + NADP+ <=> Propenoyl-CoA + NADPH + H+ (R00919, EC 1.3.1.-). Catalysed by acrylyl-CoA reductase (NADPH): adhT (CSING_12875).
* beta-Alanine <=> 3-Oxopropanoate. beta-Alanine + 2-Oxoglutarate <=> 3-Oxopropanoate + L-Glutamate (R00908, EC 2.6.1.19). Catalysed by 4-aminobutyrate aminotransferase / (S)-3-amino-2-methylpropionate transaminase / 5-aminovalerate transaminase: gabT1 (CSING_03575), gabT2 (CSING_03590).
* Acetyl-CoA => Malonyl-CoA. ATP + Acetyl-CoA + HCO3- <=> ADP + Orthophosphate + Malonyl-CoA (R00742, EC 6.4.1.2). Catalysed by acetyl-CoA/propionyl-CoA/long-chain acyl-CoA carboxylase, biotin carboxylase, biotin carboxyl carrier protein: bccA1, bccA2.
* 2-Hydroxybutanoic acid <=> 2-Oxobutanoate. 2-Hydroxybutanoic acid + NAD+ <=> 2-Oxobutanoate + NADH + H+ (R01000, EC 1.1.1.27). Catalysed by L-lactate dehydrogenase: ldh (CSING_12550).

[Modules complete in this genome]
* Methylcitrate cycle (M00982)
